L-tryptophan biosynthesis in Morella rubra

Class: Amino-acid biosynthesis. Proteins placed by automatic annotation (unreviewed entries).

Sub-pathway: L-tryptophan from chorismate
Step 4 of 5: indole-3-glycerol-phosphate synthase (EC 4.1.1.48). Genes: CJ030_MR6G003655 (A0A6A1V7C0), CJ030_MR6G003656 (A0A6A1V8E8), CJ030_MR6G015493 (A0A6A1VBC9)
  1-(2-carboxyphenylamino)-1-deoxy-D-ribulose 5-phosphate + H(+) = (1S,2R)-1-C-(indol-3-yl)glycerol 3-phosphate + CO2 + H2O [RHEA:23476]
Step 5 of 5: tryptophan synthase (EC 4.2.1.20). Genes: CJ030_MR6G011277 (A0A6A1V835), CJ030_MR2G003996 (A0A6A1W9A7)
  (1S,2R)-1-C-(indol-3-yl)glycerol 3-phosphate + L-serine = D-glyceraldehyde 3-phosphate + L-tryptophan + H2O [RHEA:10532]

Not placed at a step:
Other members. Genes: CJ030_MR6G009104 (A0A6A1VD30), CJ030_MR3G012176 (A0A6A1VXM0), CJ030_MR3G014835 (A0A6A1VY86), CJ030_MR1G028882 (A0A6A1WR08)
